# Styrene degradation - Chloracidobacterium sp. MS 40/45
KEGG pathway chlo00643
Organism: Chloracidobacterium sp. MS 40/45 (Prokaryotes > Bacteria > Acidobacteriota > Chloracidobacterium)
The steps and any description are KEGG's general ones. This genome's genes are matched to them by orthology.
Class: Metabolism > Xenobiotics biodegradation and metabolism

Reactions:
* Homogentisate => 4-Maleylacetoacetate. Homogentisate + Oxygen <=> 4-Maleylacetoacetate (R02519, EC 1.13.11.5). Catalysed by homogentisate 1,2-dioxygenase: J8C02_08740.
* 4-Fumarylacetoacetate => Fumarate + Acetoacetate. Acetoacetate + Fumarate <=> 4-Fumarylacetoacetate + H2O (R01364, EC 3.7.1.2). Catalysed by fumarylacetoacetase: fahA (J8C02_14105).
* Phenylacetaldehyde => Phenylacetic acid. Phenylacetaldehyde + NAD+ + H2O <=> Phenylacetic acid + NADH + H+ (R02536, EC 1.2.1.39). Catalysed by phenylacetaldehyde dehydrogenase: J8C02_13150.
